A KEGG organism pathway
Organism: Kluyveromyces lactis (Eukaryotes > Fungi > Ascomycetes > Saccharomycetes)
Genes are placed on KEGG's reference pathway by orthology. The organism may not use every step.

Genes:
* KLLA0_F14234g: uncharacterized protein [K03657; EC 5.6.2.4]
* KLLA0_F14256g: uncharacterized protein [K03657; EC 5.6.2.4]
* KLLA0_E07151g: uncharacterized protein [K03868; EC 2.3.2.32]
* KLLA0_F14465g: uncharacterized protein [K10838]
* KLLA0_E22133g: uncharacterized protein [K10839]
* KLLA0_E22617g: uncharacterized protein [K10841]
* KLLA0_F05071g: uncharacterized protein [K03006; EC 2.7.7.6]
* KLLA0_B05577g: uncharacterized protein [K03010; EC 2.7.7.6]
* KLLA0_D16170g: uncharacterized protein [K03011]
* KLLA0_A05797g: uncharacterized protein [K03012]
* KLLA0_F21098g: uncharacterized protein [K03013]
* KLLA0_B03476g: uncharacterized protein [K03014]
* KLLA0_C06787g: uncharacterized protein [K03015]
* KLLA0_D07139g: uncharacterized protein [K03016]
* KLLA0_D03234g: uncharacterized protein [K03017]
* KLLA0_D06699g: uncharacterized protein [K03007]
* KLLA0_D08008g: uncharacterized protein [K03009]
* KLLA0_C06160g: uncharacterized protein [K03008]
* KLLA0_E14785g: uncharacterized protein [K02202; EC 2.7.11.22, 2.7.11.23]
* KLLA0_C14872g: uncharacterized protein [K10842]
* KLLA0_E06689g: uncharacterized protein [K06634]
* KLLA0_E13025g: uncharacterized protein [K10843; EC 5.6.2.4]
* KLLA0_C17776g: uncharacterized protein [K10844; EC 5.6.2.3]
* KLLA0_C11737g: uncharacterized protein [K10845]
* KLLA0_C14630g: uncharacterized protein [K03141]
* KLLA0_E09615g: uncharacterized protein [K03142]
* KLLA0_B08569g: uncharacterized protein [K03143]
* KLLA0_F01056g: uncharacterized protein [K03144]
* KLLA0_A09427g: uncharacterized protein [K10846]
* KLLA0_F06424g: uncharacterized protein [K10847]
* KLLA0_A08844g: uncharacterized protein [K07466]
* KLLA0_E07371g: uncharacterized protein [K10739]
* KLLA0_D12210g: uncharacterized protein [K10848; EC 3.1.-.-]
* KLLA0_D10307g: uncharacterized protein [K10849]
* KLLA0_E01607g: uncharacterized protein [K02327; EC 2.7.7.7]
* KLLA0_F14949g: uncharacterized protein [K02328]
* KLLA0_E22419g: uncharacterized protein [K03504]
* KLLA0_C02585g: uncharacterized protein [K02324; EC 2.7.7.7]
* KLLA0_E04775g: uncharacterized protein [K02325; EC 2.7.7.7]
* KLLA0_F19426g: uncharacterized protein [K02326; EC 2.7.7.7]
* KLLA0_F01859g: uncharacterized protein [K03506; EC 2.7.7.7]
* KLLA0_B12078g: uncharacterized protein [K04802]
* KLLA0_D06897g: uncharacterized protein [K10754]
* KLLA0_B13992g: uncharacterized protein [K10755]
* KLLA0_C03718g: uncharacterized protein [K10755]
* KLLA0_E13201g: uncharacterized protein [K10756]
* KLLA0_B12221g: uncharacterized protein [K10756]
* KLLA0_D12496g: uncharacterized protein [K10747; EC 6.5.1.1, 6.5.1.6, 6.5.1.7]

The pathway described above: Nucleotide excision repair - Kluyveromyces lactis
KEGG pathway kla03420
Class: Genetic Information Processing > Replication and repair

Nucleotide excision repair (NER) is a mechanism to recognize and repair bulky DNA damage caused by compounds, environmental carcinogens, and exposure to UV-light. In humans hereditary defects in the NER pathway are linked to at least three diseases: xeroderma pigmentosum (XP), Cockayne syndrome (CS), and trichothiodystrophy (TTD). The repair of damaged DNA involves at least 30 polypeptides within two different sub-pathways of NER known as transcription-coupled repair (TCR-NER) and global genome repair (GGR-NER). TCR refers to the expedited repair of lesions located in the actively transcribed strand of genes by RNA polymerase II (RNAP II). In GGR-NER the first step of damage recognition involves XPC-hHR23B complex together with XPE complex (in prokaryotes, uvrAB complex). The following steps of GGR-NER and TCR-NER are similar.

Related pathways:
* RNA polymerase; Ubiquitin mediated proteolysis
